A KEGG organism pathway
Organism: Riemerella columbina (Prokaryotes > Bacteria > Bacteroidota > Riemerella)
The steps and any description are KEGG's general ones. This genome's genes are matched to them by orthology.

Reaction sequence 1:
(1) alpha-D-Glucose => alpha-D-Glucose 6-phosphate. ATP + alpha-D-Glucose <=> ADP + alpha-D-Glucose 6-phosphate (R01786, EC 2.7.1.2). Catalysed by glucokinase: NYR17_03600; glucokinase: NYR17_01090.
(2) alpha-D-Glucose 6-phosphate <=> D-Fructose 6-phosphate (R13199, EC 5.3.1.9). Catalysed by glucose-6-phosphate isomerase: pgi (NYR17_09170).
(3) D-Fructose 6-phosphate => D-Fructose 1,6-bisphosphate. ATP + D-Fructose 6-phosphate <=> ADP + D-Fructose 1,6-bisphosphate (R00756, EC 2.7.1.11). Catalysed by 6-phosphofructokinase 1: pfkA (NYR17_02720).
(4) D-Fructose 1,6-bisphosphate <=> Glycerone phosphate + D-Glyceraldehyde 3-phosphate (R01068, EC 4.1.2.13). Catalysed by fructose-bisphosphate aldolase, class II: fbaA (NYR17_00955).
(5) Glycerone phosphate <=> D-Glyceraldehyde 3-phosphate. D-Glyceraldehyde 3-phosphate <=> Glycerone phosphate (R01015, EC 5.3.1.1). Catalysed by triosephosphate isomerase (TIM): tpiA (NYR17_05250).
(6) D-Glyceraldehyde 3-phosphate <=> 3-Phospho-D-glyceroyl phosphate. D-Glyceraldehyde 3-phosphate + Orthophosphate + NAD+ <=> 3-Phospho-D-glyceroyl phosphate + NADH + H+ (R01061, EC 1.2.1.12). Catalysed by glyceraldehyde 3-phosphate dehydrogenase (phosphorylating): gap (NYR17_02715).
(7) 3-Phospho-D-glyceroyl phosphate <=> 3-Phospho-D-glycerate. ATP + 3-Phospho-D-glycerate <=> ADP + 3-Phospho-D-glyceroyl phosphate (R01512, EC 2.7.2.3). Catalysed by phosphoglycerate kinase: NYR17_00680.
(8) 3-Phospho-D-glycerate <=> 2-Phospho-D-glycerate. 2-Phospho-D-glycerate <=> 3-Phospho-D-glycerate (R01518, EC 5.4.2.12). Catalysed by 2,3-bisphosphoglycerate-independent phosphoglycerate mutase: gpmI (NYR17_07445).
(9) 2-Phospho-D-glycerate <=> Phosphoenolpyruvate. 2-Phospho-D-glycerate <=> Phosphoenolpyruvate + H2O (R00658, EC 4.2.1.11). Catalysed by enolase 1/2/3: eno (NYR17_02025).
(10) Phosphoenolpyruvate => Pyruvate. ATP + Pyruvate <=> ADP + Phosphoenolpyruvate (R00200, EC 2.7.1.40). Catalysed by pyruvate kinase: pyk (NYR17_08490).

Reaction sequence 2:
(1) Oxaloacetate => Phosphoenolpyruvate. ATP + Oxaloacetate <=> ADP + Phosphoenolpyruvate + CO2 (R00341, EC 4.1.1.49). Catalysed by phosphoenolpyruvate carboxykinase (ATP): pckA (NYR17_09370).
(2) Phosphoenolpyruvate <=> 2-Phospho-D-glycerate. Reaction R00658 (eno), as in step 9 of reaction sequence 1.
(3) 2-Phospho-D-glycerate <=> 3-Phospho-D-glycerate. Reaction R01518 (gpmI), as in step 8 of reaction sequence 1.
(4) 3-Phospho-D-glycerate <=> 3-Phospho-D-glyceroyl phosphate. Reaction R01512 (NYR17_00680), as in step 7 of reaction sequence 1.
(5) 3-Phospho-D-glyceroyl phosphate <=> D-Glyceraldehyde 3-phosphate. Reaction R01061 (gap), as in step 6 of reaction sequence 1.
(6) D-Glyceraldehyde 3-phosphate <=> Glycerone phosphate. Reaction R01015 (tpiA), as in step 5 of reaction sequence 1.
(7) Glycerone phosphate + D-Glyceraldehyde 3-phosphate <=> D-Fructose 1,6-bisphosphate. Reaction R01068 (fbaA), as in step 4 of reaction sequence 1.
(8) D-Fructose 1,6-bisphosphate => D-Fructose 6-phosphate. D-Fructose 1,6-bisphosphate + H2O <=> D-Fructose 6-phosphate + Orthophosphate (R00762, EC 3.1.3.11). Catalysed by fructose-1,6-bisphosphatase I: fbp (NYR17_07520).

Reaction sequence 3:
(1) Pyruvate + Thiamin diphosphate => 2-(alpha-Hydroxyethyl)thiamine diphosphate. Pyruvate + Thiamin diphosphate <=> 2-(alpha-Hydroxyethyl)thiamine diphosphate + CO2 (R00014, EC 1.2.4.1). Catalysed by pyruvate dehydrogenase E1 component subunit alpha: pdhA (NYR17_06160); pyruvate dehydrogenase E1 component subunit beta: NYR17_02220.
(2) 2-(alpha-Hydroxyethyl)thiamine diphosphate + Enzyme N6-(lipoyl)lysine <=> [Dihydrolipoyllysine-residue acetyltransferase] S-acetyldihydrolipoyllysine + Thiamin diphosphate (R03270, EC 1.2.4.1). Catalysed by pyruvate dehydrogenase E1 component subunit alpha: pdhA; pyruvate dehydrogenase E1 component subunit beta: NYR17_02220.
(3) [Dihydrolipoyllysine-residue acetyltransferase] S-acetyldihydrolipoyllysine <=> Acetyl-CoA + Enzyme N6-(dihydrolipoyl)lysine. Acetyl-CoA + Enzyme N6-(dihydrolipoyl)lysine <=> CoA + [Dihydrolipoyllysine-residue acetyltransferase] S-acetyldihydrolipoyllysine (R02569, EC 2.3.1.12). Catalysed by pyruvate dehydrogenase E2 component (dihydrolipoyllysine-residue acetyltransferase): NYR17_06155.
  Alternative to steps 1-3: Pyruvate => Acetyl-CoA. Pyruvate + CoA + NAD+ <=> Acetyl-CoA + CO2 + NADH + H+ (R00209, EC 1.2.1.104). Catalysed by pyruvate dehydrogenase E1 component subunit alpha: pdhA; pyruvate dehydrogenase E1 component subunit beta: NYR17_02220; dihydrolipoyl dehydrogenase: lpdA (NYR17_05065), lpdA (NYR17_05190); pyruvate dehydrogenase E2 component (dihydrolipoyllysine-residue acetyltransferase): NYR17_06155.
(4) Enzyme N6-(dihydrolipoyl)lysine <=> Enzyme N6-(lipoyl)lysine. Enzyme N6-(dihydrolipoyl)lysine + NAD+ <=> Enzyme N6-(lipoyl)lysine + NADH + H+ (R07618, EC 1.8.1.4). Catalysed by dihydrolipoyl dehydrogenase: lpdA.

Further reactions:
  beta-D-Glucose => beta-D-Glucose 6-phosphate. ATP + beta-D-Glucose <=> ADP + beta-D-Glucose 6-phosphate (R01600, EC 2.7.1.2). Catalysed by glucokinase: NYR17_03600; glucokinase: NYR17_01090.
  alpha-D-Glucose 6-phosphate <=> beta-D-Glucose 6-phosphate (R02739, EC 5.3.1.9). Catalysed by glucose-6-phosphate isomerase: pgi.
  alpha-D-Glucose 6-phosphate <=> beta-D-Fructose 6-phosphate (R02740, EC 5.3.1.9). Catalysed by glucose-6-phosphate isomerase: pgi.
  Acetate => Acetyl-CoA. ATP + Acetate + CoA <=> AMP + Diphosphate + Acetyl-CoA (R00235, EC 6.2.1.1). Catalysed by acetyl-CoA synthetase: acs (NYR17_03455).
  D-Glucose 1-phosphate <=> alpha-D-Glucose 6-phosphate (R00959, EC 5.4.2.2). Catalysed by phosphoglucomutase: NYR17_06520.

Name of this pathway: Glycolysis / Gluconeogenesis - Riemerella columbina
KEGG pathway rcl00010
Class: Metabolism > Carbohydrate metabolism

Glycolysis is the process of converting glucose into pyruvate and generating small amounts of ATP (energy) and NADH (reducing power). It is a central pathway that produces important precursor metabolites: six-carbon compounds of glucose-6P and fructose-6P and three-carbon compounds of glycerone-P, glyceraldehyde-3P, glycerate-3P, phosphoenolpyruvate, and pyruvate. Acetyl-CoA, another important precursor metabolite, is produced by oxidative decarboxylation of pyruvate. When the enzyme genes of this pathway are examined in completely sequenced genomes, the reaction steps of three-carbon compounds from glycerone-P to pyruvate form a conserved core module, which is found in almost all organisms and which sometimes contains operon structures in bacterial genomes. Gluconeogenesis is a synthesis pathway of glucose from noncarbohydrate precursors. It is essentially a reversal of glycolysis with minor variations of alternative paths.

Modules complete in this genome:
  Glycolysis, core module involving three-carbon compounds (M00002)
  Gluconeogenesis, oxaloacetate => fructose-6P (M00003)
  Glycolysis (Embden-Meyerhof pathway), glucose => pyruvate (M00001)
  Pyruvate oxidation, pyruvate => acetyl-CoA (M00307)
